FAD biosynthesis in Lampropedia hyalina DSM 16112

Class: Cofactor biosynthesis. Proteins placed by automatic annotation (unreviewed entries).

Sub-pathway: FAD from FMN
Step 1 of 1: FAD synthase (EC 2.7.7.2). Genes: SAMN02745117_01190 (A0A1M4Y6S6)
  FMN + ATP + H(+) = FAD + diphosphate [RHEA:17237]
Step 1 of 1: FAD synthase (EC 2.7.7.2); riboflavin kinase (EC 2.7.1.26). Genes: SAMN02745117_01126 (A0A1M4XV26)
  FMN + ATP + H(+) = FAD + diphosphate [RHEA:17237]
  riboflavin + ATP = FMN + ADP + H(+) [RHEA:14357]
